Glycerol fermentation in Decorospora gaudefroyi

Class: Polyol metabolism. Proteins placed by automatic annotation (unreviewed entries).

Sub-pathway: glycerone phosphate from glycerol (oxidative route)
Step 2 of 2: glycerone kinase (EC 2.7.1.29); triokinase (EC 2.7.1.28). Genes: BDW02DRAFT_511306 (A0A6A5JWC7), BDW02DRAFT_556873 (A0A6A5K1B0)
  dihydroxyacetone + ATP = dihydroxyacetone phosphate + ADP + H(+) [RHEA:15773]
  D-glyceraldehyde + ATP = D-glyceraldehyde 3-phosphate + ADP + H(+) [RHEA:13941]
